superpathway of gibberellin GA12 biosynthesis

Organism: Dianthus caryophyllus
Source: CarnationCyc enzyme list, placed on PMN pathways by enzyme name (computationally predicted pathway/genome database)

Steps:
[ent-kaurene biosynthesis I]
1. geranylgeranyl diphosphate => (-)-ent-copalyl diphosphate (EC 5.5.1.13; 5.5.1.13-RXN)
   enzyme: ent-copalyl diphosphate synthase, encoded by DCA42012
2. (-)-ent-copalyl diphosphate => diphosphate + ent-kaurene (EC 4.2.3.19; 4.2.3.19-RXN)
   enzyme: ent-kaurene synthase, encoded by DCA39938, DCA32881
[GA12 biosynthesis]
3. H+ + ent-kaurene + dioxygen + NADPH => H2O + NADP+ + ent-kaurenol (EC 1.14.13.78; 1.14.13.78-RXN)
   enzyme: ent-kaur-16-ene oxidase, encoded by DCA55078, DCA56678
4. ent-kaurenol + NADPH + H+ + dioxygen => ent-kaurenal + NADP+ + 2 H2O (EC 1.14.13.78; RXN-5242)
   enzyme: ent-kaurenol 19-dehydrogenase, encoded by DCA55078, DCA56678
5. ent-kaurenal + NADPH + dioxygen => ent-kaur-16-en-19-oate + NADP+ + H2O (EC 1.14.13.78; RXN-7580)
   enzyme: ent-kaurenal 19-hydroxylase, encoded by DCA55078, DCA56678
6. H+ + ent-kaur-16-en-19-oate + dioxygen + NADPH => ent-7α-hydroxykaur-16-en-19-oate + H2O + NADP+ (EC 1.14.13.79; 1.14.13.79-RXN)
   enzyme: ent-kaurenoate monooxygenase, encoded by DCA19058, DCA52340, DCA52341, DCA34093, DCA34094
7. ent-7α-hydroxykaur-16-en-19-oate + NADPH + H+ + dioxygen => gibberellin A12-aldehyde + NADP+ + 2 H2O (EC 1.14.13.79; RXN1F-160)
   no enzyme is linked to this step in the database
8. gibberellin A12-aldehyde + NADPH + dioxygen => gibberellin A12 + NADP+ + H2O (EC 1.14.13.79; RXN1F-161)
   enzyme: GA12-aldehyde monooxygenase, encoded by DCA19058, DCA52340, DCA52341, DCA34093, DCA34094

Genes (10): DCA42012, DCA39938, DCA32881, DCA55078, DCA56678, DCA19058, DCA52340, DCA52341, DCA34093, DCA34094

Identifier: PWY-5053
Pathway class: Gibberellin and Gibberellin Precursor Biosynthesis
Sub-pathways: GA12 biosynthesis; ent-kaurene biosynthesis I
Linked pathways: geranylgeranyl diphosphate -> geranylgeranyl diphosphate biosynthesis
Evidence in the reference record: computational

Summary (from the reference record of this pathway):
Note: The existence of this superpathway in poplar has been computationally predicted. A preliminary review by a curator indicates that the pathway might be relevant in poplar. Most importantly, GA12, which is derived from ent-kaurene, and many of its downstream products have been detected in Populus species [PMID 10888850, 11941469, 11867101, 19228336] and the steps of GA12 biosynthesis appear to be conserved among higher plants [PMID 16236158]. In addition, there is evidence for the transcription of a putative ent-copalyl diphosphate synthase in Populus tremula [PMID 16236158]. Nevertheless, the existence of this pathway in poplar has not been experimentally verified. For more information on the pathway please refer to the corresponding PlantCyc pathway linked to this page and please refer to the component subpathways linked to this pathway.
